Organism: Huiozyma naganishii CBS 8797. Proteins placed by automatic annotation (unreviewed entries).

Member: UDP-N-acetylglucosamine--dolichyl-phosphate N-acetylglucosaminephosphotransferase (EC 2.7.8.15). Genes: KNAG0M00580 (KNAG_0M00580, J7SBB2)
  a di-trans,poly-cis-dolichyl phosphate + UDP-N-acetyl-alpha-D-glucosamine = an N-acetyl-alpha-D-glucosaminyl-diphospho-di-trans,poly-cis-dolichol + UMP [RHEA:13289]
Member: chitobiosyldiphosphodolichol beta-mannosyltransferase (EC 2.4.1.142). Genes: KNAG0B01470 (KNAG_0B01470, J7R1B8)
  an N,N'-diacetylchitobiosyl-diphospho-di-trans,poly-cis-dolichol + GDP-alpha-D-mannose = a beta-D-Man-(1->4)-beta-D-GlcNAc-(1->4)-alpha-D-GlcNAc-diphospho-di-trans,poly-cis-dolichol + GDP + H(+) [RHEA:13865]
Member: dolichyl-phosphate-mannose--protein mannosyltransferase (EC 2.4.1.109). Genes: KNAG0B06910 (KNAG_0B06910, J7R2R7), KNAG0F03430 (KNAG_0F03430, J7R831), KNAG0A05740 (KNAG_0A05740, J7RTX6), KNAG0L00480 (KNAG_0L00480, J7SB23)
  a di-trans,poly-cis-dolichyl beta-D-mannosyl phosphate + L-seryl-[protein] = 3-O-(alpha-D-mannosyl)-L-seryl-[protein] + a di-trans,poly-cis-dolichyl phosphate + H(+) [RHEA:17377]
  a di-trans,poly-cis-dolichyl beta-D-mannosyl phosphate + L-threonyl-[protein] = 3-O-(alpha-D-mannosyl)-L-threonyl-[protein] + a di-trans,poly-cis-dolichyl phosphate + H(+) [RHEA:53396]
Member: dolichyl-phosphate beta-D-mannosyltransferase (EC 2.4.1.83). Genes: KNAG0F03950 (KNAG_0F03950, J7S7N1)
  a di-trans,poly-cis-dolichyl phosphate + GDP-alpha-D-mannose = a di-trans,poly-cis-dolichyl beta-D-mannosyl phosphate + GDP [RHEA:21184]
Member: dolichyl-diphosphooligosaccharide--protein glycotransferase (EC 2.4.99.18). Genes: KNAG0D03280 (KNAG_0D03280, J7S5Y1)
  a di-trans,poly-cis-dolichyl diphosphooligosaccharide + L-asparaginyl-[protein] = N(4)-(oligosaccharide-(1->4)-N-acetyl-beta-D-glucosaminyl-(1->4)-N-acetyl-beta-D-glucosaminyl)-L-asparaginyl-[protein] + a di-trans,poly-cis-dolichyl diphosphate + H(+) [RHEA:22980]
Member: GDP-Man:Man1GlcNAc2-PP-dolichol alpha-1,3-mannosyltransferase (EC 2.4.1.132); GDP-Man:Man2GlcNAc2-PP-dolichol alpha-1,6-mannosyltransferase (EC 2.4.1.257). Genes: KNAG0F01940 (KNAG_0F01940, J7S021)
  a beta-D-Man-(1->4)-beta-D-GlcNAc-(1->4)-alpha-D-GlcNAc-diphospho-di-trans,poly-cis-dolichol + GDP-alpha-D-mannose = an alpha-D-Man-(1->3)-beta-D-Man-(1->4)-beta-D-GlcNAc-(1->4)-alpha-D-GlcNAc-diphospho-di-trans,poly-cis-dolichol + GDP + H(+) [RHEA:29515]
  an alpha-D-Man-(1->3)-beta-D-Man-(1->4)-beta-D-GlcNAc-(1->4)-alpha-D-GlcNAc-diphospho-di-trans,poly-cis-dolichol + GDP-alpha-D-mannose = an alpha-D-Man-(1->3)-[alpha-D-Man-(1->6)]-beta-D-Man-(1->4)-beta-D-GlcNAc-(1->4)-alpha-D-GlcNAc-diphospho-di-trans,poly-cis-dolichol + GDP + H(+) [RHEA:29519]
Member: GDP-Man:Man3GlcNAc2-PP-dolichol alpha-1,2-mannosyltransferase (EC 2.4.1.131). Genes: KNAG0H02170 (KNAG_0H02170, J7S9P9)
  an alpha-D-Man-(1->3)-[alpha-D-Man-(1->6)]-beta-D-Man-(1->4)-beta-D-GlcNAc-(1->4)-alpha-D-GlcNAc-diphospho-di-trans,poly-cis-dolichol + 2 GDP-alpha-D-mannose = an alpha-D-Man-(1->2)-alpha-D-Man-(1->2)-alpha-D-Man-(1->3)-[alpha-D-Man-(1->6)]-beta-D-Man-(1->4)-beta-D-GlcNAc-(1->4)-alpha-D-GlcNAc-diphospho-di-trans,poly-cis-dolichol + 2 GDP + 2 H(+) [RHEA:29523]
Member: dolichyl-P-Man:Man5GlcNAc2-PP-dolichol alpha-1,3-mannosyltransferase (EC 2.4.1.258). Genes: KNAG0B02260 (KNAG_0B02260, J7RGJ6)
  an alpha-D-Man-(1->2)-alpha-D-Man-(1->2)-alpha-D-Man-(1->3)-[alpha-D-Man-(1->6)]-beta-D-Man-(1->4)-beta-D-GlcNAc-(1->4)-alpha-D-GlcNAc-diphospho-di-trans,poly-cis-dolichol + a di-trans,poly-cis-dolichyl beta-D-mannosyl phosphate = an alpha-D-Man-(1->2)-alpha-D-Man-(1->2)-alpha-D-Man-(1->3)-[alpha-D-Man-(1->3)-alpha-D-Man-(1->6)]-beta-D-Man-(1->4)-beta-D-GlcNAc-(1->4)-alpha-D-GlcNAc-diphospho-di-trans,poly-cis-dolichol + a di-trans,poly-cis-dolichyl phosphate + H(+) [RHEA:29527]
Member: dolichyl-P-Man:Man7GlcNAc2-PP-dolichol alpha-1,6-mannosyltransferase (EC 2.4.1.260). Genes: KNAG0D00400 (KNAG_0D00400, J7RJV8)
  an alpha-D-Man-(1->2)-alpha-D-Man-(1->2)-alpha-D-Man-(1->3)-[alpha-D-Man-(1->2)-alpha-D-Man-(1->3)-alpha-D-Man-(1->6)]-beta-D-Man-(1->4)-beta-D-GlcNAc-(1->4)-alpha-D-GlcNAc-diphospho-di-trans,poly-cis-dolichol + a di-trans,poly-cis-dolichyl beta-D-mannosyl phosphate = an alpha-D-Man-(1->2)-alpha-D-Man-(1->2)-alpha-D-Man-(1->3)-[alpha-D-Man-(1->2)-alpha-D-Man-(1->3)-[alpha-D-Man-(1->6)]-alpha-D-Man-(1->6)]-beta-D-Man-(1->4)-beta-D-GlcNAc-(1->4)-alpha-D-GlcNAc-diphospho-di-trans,poly-cis-dolichol + a di-trans,poly-cis-dolichyl phosphate + H(+) [RHEA:29535]
Member: dolichyl-P-Glc:Glc2Man9GlcNAc2-PP-dolichol alpha-1,2-glucosyltransferase (EC 2.4.1.256). Genes: KNAG0A01600 (KNAG_0A01600, J7S1V6)
  an alpha-D-Glc-(1->3)-alpha-D-Glc-(1->3)-alpha-D-Man-(1->2)-alpha-D-Man-(1->2)-alpha-D-Man-(1->3)-[alpha-D-Man-(1->2)-alpha-D-Man-(1->3)-[alpha-D-Man-(1->2)-alpha-D-Man-(1->6)]-alpha-D-Man-(1->6)]-beta-D-Man-(1->4)-beta-D-GlcNAc-(1->4)-alpha-D-GlcNAc-diphospho-di-trans,poly-cis-dolichol + a di-trans,poly-cis-dolichyl beta-D-glucosyl phosphate = a alpha-D-Glc-(1->2)-alpha-D-Glc-(1->3)-alpha-D-Glc-(1->3)-alpha-D-Man-(1->2)-alpha-D-Man-(1->2)-alpha-D-Man-(1->3)-[alpha-D-Man-(1->2)-alpha-D-Man-(1->3)-[alpha-D-Man-(1->2)-alpha-D-Man-(1->6)]-alpha-D-Man-(1->6)]-beta-D-Man-(1->4)-beta-D-GlcNAc-(1->4)-alpha-D-GlcNAc-diphospho-di-trans,poly-cis-dolichol + a di-trans,poly-cis-dolichyl phosphate + H(+) [RHEA:29543]
Member: dolichyl-P-Glc:Glc1Man9GlcNAc2-PP-dolichol alpha-1,3-glucosyltransferase (EC 2.4.1.265). Genes: KNAG0L01920 (KNAG_0L01920, J7SB75)
  an alpha-D-Glc-(1->3)-alpha-D-Man-(1->2)-alpha-D-Man-(1->2)-alpha-D-Man-(1->3)-[alpha-D-Man-(1->2)-alpha-D-Man-(1->3)-[alpha-D-Man-(1->2)-alpha-D-Man-(1->6)]-alpha-D-Man-(1->6)]-beta-D-Man-(1->4)-beta-D-GlcNAc-(1->4)-alpha-D-GlcNAc-diphospho-di-trans,poly-cis-dolichol + a di-trans,poly-cis-dolichyl beta-D-glucosyl phosphate = an alpha-D-Glc-(1->3)-alpha-D-Glc-(1->3)-alpha-D-Man-(1->2)-alpha-D-Man-(1->2)-alpha-D-Man-(1->3)-[alpha-D-Man-(1->2)-alpha-D-Man-(1->3)-[alpha-D-Man-(1->2)-alpha-D-Man-(1->6)]-alpha-D-Man-(1->6)]-beta-D-Man-(1->4)-beta-D-GlcNAc-(1->4)-alpha-D-GlcNAc-diphospho-di-trans,poly-cis-dolichol + a di-trans,poly-cis-dolichyl phosphate + H(+) [RHEA:31307]
Member: ditrans,polycis-polyprenyl diphosphate synthase [(2E,6E)-farnesyl diphosphate specific] (EC 2.5.1.87). Genes: KNAG0B02820 (KNAG_0B02820, J7S3H0)
  n isopentenyl diphosphate + (2E,6E)-farnesyl diphosphate = a di-trans,poly-cis-polyprenyl diphosphate + n diphosphate [RHEA:53008]
Member: dolichyl-phosphate-mannose--protein mannosyltransferase (EC 2.4.1.109). Genes: KNAG0D04860 (KNAG_0D04860, J7R5T9), KNAG0G00810 (KNAG_0G00810, J7S0S7), KNAG0A05720 (KNAG_0A05720, J7S3W9)
  a di-trans,poly-cis-dolichyl beta-D-mannosyl phosphate + L-threonyl-[protein] = 3-O-(alpha-D-mannosyl)-L-threonyl-[protein] + a di-trans,poly-cis-dolichyl phosphate + H(+) [RHEA:53396]
  a di-trans,poly-cis-dolichyl beta-D-mannosyl phosphate + L-seryl-[protein] = 3-O-(alpha-D-mannosyl)-L-seryl-[protein] + a di-trans,poly-cis-dolichyl phosphate + H(+) [RHEA:17377]
Member: polyprenal reductase (EC 1.3.1.94). Genes: KNAG0D01650 (KNAG_0D01650, J7RXT5)
  a di-trans,poly-cis-dolichal + NADP(+) = a di-trans,poly-cis-polyprenal + NADPH + H(+) [RHEA:80727]
Other members. Genes: KNAG0D03940 (KNAG_0D03940, J7R5K7), KNAG0F02760 (KNAG_0F02760, J7RN03), KNAG0L00720 (KNAG_0L00720, J7RS25), KNAG0E02000 (KNAG_0E02000, J7RZ46), KNAG0H02470 (KNAG_0H02470, J7S1V1), KNAG0E00460 (KNAG_0E00460, J7S6C5), KNAG0F00920 (KNAG_0F00920, J7S884), KNAG0F02890 (KNAG_0F02890, J7S8J5), KNAG0I01940 (KNAG_0I01940, J7S9A7)

Pathway: protein glycosylation (protein modification) in Huiozyma naganishii CBS 8797.
